Organism: Mus musculus (translated from human by orthology)
Evidence: text mining, prediction, high-throughput screens or automatic expansion of pathway diagrams; not curated as such by hand

Text-mined or predicted regulation:
- Transcription factors without a cited paper, each regulates transcription of [this gene product]: Adnp, Arnt, Bhlhe22, Esrra, Fli1, Hif1a, Lyl1, Nme2, Nr4a1, Onecut1, Runx1, Setdb1, Tcf3, Usf1, Znf143 [ReMap, DoRothEA confidence D]; Cebpa, Spi1, Znf263 [PAZAR, ReMap, DoRothEA confidence B]; Ctcf, Egr1, Esr1, Ets1, Fos, Foxa1, Gata3, Hnf4a, Mitf, Sox2, Tfap2c, Tp53 [PAZAR, DoRothEA confidence D]

Target: Cux2
Identifier: P70298
Protein name: Homeobox protein cut-like 2